EMBL GEMs Thermaerobacter subterraneus DSM 13965, a genome-scale metabolic model of Thermaerobacter subterraneus DSM 13965: subsystems with one or two reactions
The model file names no subsystems; reactions are grouped by the subsystem or pathway that their identifiers have in BiGG, VMH, KEGG or MetaCyc, so a group may be only a fragment of its pathway.

Glycolysis
- ATP + 2 H+ + 2-Dehydro-D-gluconate -> ADP + 6-Phospho-2-dehydro-D-gluconate in the cytosol. Dehydrogluconokinase (EC 2.7.1.13), no gene assigned.
- NADPH + 6-Phospho-2-dehydro-D-gluconate <-> 6-Phospho-D-gluconate + 2 H+ + NADP+ in the cytosol. Phosphogluconate 2 dehydrogenase (EC 1.1.1.43), encoded by WP_006904624.1.

Ubiquinone and other terpenoid-quinone biosynthesis
- 2-Oxoglutarate + H+ + Isochorismate -> 2-Succinyl-6-hydroxy-2,4-cyclohexadiene-1-carboxylate + CO2 + Pyruvate in the cytosol. 2 succinyl 6 hydroxy 2 4 cyclohexadiene 1 carboxylate synthase (EC 2.2.1.9, 2.5.1.64, 4.1.1.71), encoded by WP_006903511.1.

Benzoate degradation
- CoA + 3-Oxoadipyl-CoA -> Acetyl-CoA + Succinyl-CoA in the cytosol. 3-oxoadipyl-CoA thiolase (EC 2.3.1.174), encoded by WP_006903013.1 or WP_006904444.1.

Tyrosine metabolism
- 5-Carboxymethyl-2-hydroxymuconate -> 5-Carboxy-2-oxohept-3-enedioate in the cytosol. 5 carboxymethyl 2 hydroxymuconate delta isomerase (EC 5.3.3.10), no gene assigned.
- 2-Hydroxyhepta-2-4-dienedioate <-> 2-Oxohept-3-ene-1,7-dioate in the cytosol. 2-hydroxyhepta-2,4-diene-1,7-dioate isomerase, encoded by WP_006903797.1.

Aminosugars metabolism
- N-Acetyl-D-glucosamine 6-phosphate <-> N-Acetyl-D-glucosamine 1-phosphate in the cytosol. Phosphoacetylglucosamine mutase (EC 5.4.2.3), encoded by WP_006904614.1.

Alternate Carbon, Butanediol Metabolism
- CoA + NAD+ + R Acetoin -> Acetaldehyde + Acetyl-CoA + H+ + NADH in the cytosol. Acetoin dehydrogenase, no gene assigned.

Pyruvate Met
- Acetyl phosphate + H2O -> Acetate + H+ + Phosphate in the cytosol. Acylphosphatase (2) (EC 3.6.1.7), encoded by WP_006903999.1.

Thiamine metabolism
- 5-amino-1-(5-phospho-D-ribosyl)imidazole + 2 H+ -> 4-Amino-5-hydroxymethyl-2-methylpyrimidine + Glycolaldehyde + Phosphate in the cytosol. 4 amino 5 hydroxymethyl 2 methylpyrimidine synthetase, no gene assigned.
- H2O + Thiamin -> 4-Amino-5-hydroxymethyl-2-methylpyrimidine + 4-Methyl-5-(2-hydroxyethyl)-thiazole + H+ in the cytosol. Thiaminase (EC 3.5.99.2), encoded by WP_006903824.1.

IMP Biosynthesis
- 5-amino-1-(5-phospho-D-ribosyl)imidazole + CO2 <-> 5-amino-1-(5-phospho-D-ribosyl)imidazole-4-carboxylate + H+ in the cytosol. Phosphoribosylaminoimidazole carboxylase (EC 4.1.1.21), encoded by WP_083855357.1.

Stickland Reaction
- 2-Oxoglutarate + D-Alanine <-> D-Glutamate + Pyruvate in the cytosol. D-alanine transaminase (EC 2.6.1.21), encoded by WP_006904545.1.

Redox Metabolism
- Formaldehyde + H2O + NAD+ -> Formate + 2 H+ + NADH in the cytosol. Aldehyde dehydrogenase  formaldehyde  NAD (EC 1.2.1.46), encoded by WP_006903591.1.
- Formyl-CoA + H2O -> CoA + Formate + H+ in the cytosol. Formyl coa hydrolase (EC 3.1.2.10), no gene assigned.

Tryptophan metabolism
- H2O + NAD+ + Indole 3 acetaldehyde -> 2 H+ + NADH + Indole 3 acetate in the cytosol. Aldehyde dehydrogenase (indole-3-acetaldehyde, NAD) (EC 1.2.1.3), no gene assigned.
- 2-Oxoglutarate + L-Tryptophan <-> L-Glutamate + Indolepyruvate in the cytosol. Tryptophan transaminase (EC 2.6.1.27), encoded by WP_006903341.1.

Sulfur metabolism
- Adenosine 5'-phosphosulfate + Reduced thioredoxin -> AMP + 2 H+ + Sulfite + Oxidized thioredoxin in the cytosol. Adenosine 5'-phosphosulfate reductase; (EC 1.8.4.10), encoded by WP_040826552.1.
- 5 H+ + 3 NADPH + Sulfite -> 3 H2O + Hydrogen sulfide + 3 NADP+ in the cytosol. Sulfite reductase (NADPH2) (EC 1.8.1.2), no gene assigned.

Urea cycle/amino group metabolism
- L-Arginine + H2O -> Ornithine + Urea in the cytosol. Arginase (EC 3.5.3.1), encoded by WP_040826690.1.

Butanoate metabolism
- NAD+ + R R 2 3 Butanediol <-> H+ + NADH + R Acetoin in the cytosol. R R  butanediol dehydrogenase (EC 1.1.1.4), encoded by WP_006904215.1.
- CO2 + H2O <-> H+ + Bicarbonate in the cytosol. HCO3 equilibration reaction (EC 4.2.1.1), spontaneous (no gene).

Other Amino Acid Metabolism
- Choline + NAD+ -> Betaine aldehyde + H+ + NADH in the cytosol. Choline dehydrogenase (EC 1.1.1.1), no gene assigned.
- D-Alanine + H2O + O2 -> Hydrogen peroxide + Ammonium + Pyruvate in the cytosol. D amino acid oxidase (EC 1.4.3.3), encoded by WP_006903547.1.

Fructose and mannose metabolism
- D-Fructose 1-phosphate <-> Dihydroxyacetone phosphate + D-Glyceraldehyde in the cytosol. D Fructose 1 phosphate D glyceraldehyde 3 phosphate lyase (EC 4.1.2.13), encoded by WP_006904381.1 or WP_083855347.1.
- NAD+ + D-Sorbitol -> D-Fructose + H+ + NADH in the cytosol. D sorbitol dehydrogenase  D fructose producing (EC 1.1.1.15), encoded by WP_006904438.1 or WP_006904439.1.

Methane metabolism
- Formate + NAD+ -> CO2 + NADH in the cytosol. Formate dehydrogenase (EC 1.2.1.2), encoded by WP_006903661.1 and WP_006903663.1.

Phosphate and sulfur
- O2 + Flavin mononucleotide reduced + Hexanesulfonate -> FMN + H+ + H2O + Sulfite + Hexanal in the cytosol. FMN dependent monooxygenase  hexanesulfonate, no gene assigned.
- O2 + Taurine + Flavin mononucleotide reduced -> FMN + H+ + H2O + Sulfite + Aminoacetaldehyde in the cytosol. FMN dependent monooxygenase  taurine, no gene assigned.

Starch and sucrose metabolism
- H2O + Alpha,alpha'-Trehalose 6-phosphate -> D-Fructose + D-Glucose 6-phosphate in the cytosol. Beta-fructofuranosidase, no gene assigned.

Photosynthesis
- H+ + NADP+ + 2 Reduced ferredoxin <-> NADPH + 2 Oxidized ferredoxin in the cytosol. Ferredoxin---NADP+ reductase (EC 1.18.1.2), no gene assigned.
- H+ + NADPH + 0.5 O2 -> H2O + NADP+ in the cytosol. Mehler reaction (EC 1.6.3.2), encoded by WP_006903139.1.

Respiratory chain
- NADP+ + Reduced ferredoxin <-> H+ + NADPH + Oxidized ferredoxin in the cytosol. FRDO (EC 1.18.1.2), no gene assigned.

Galactose metabolism
- Alpha-D-Galactose 1-phosphate + H+ + UTP <-> Diphosphate + UDPgalactose in the cytosol. Galactose 1 phosphate uridylyltransferase (EC 2.7.7.64), no gene assigned.

One carbon pool by folate
- 5,6,7,8-Tetrahydrofolate + S Aminomethyldihydrolipoylprotein -> 5,10-Methylenetetrahydrofolate + Ammonium + Dihydrolipolprotein in the cytosol. Glycine cleavage complex (EC 2.1.2.10), encoded by WP_006904756.1 or (WP_006904756.1 and WP_006904757.1).

Glycerolipid metabolism
- D-Glyceraldehyde + H2O + NAD+ -> (R)-Glycerate + 2 H+ + NADH in the cytosol. D-Glyceraldehyde dehydrogenase (EC 1.2.1.3), encoded by WP_006903591.1.

Purine metabolism
- Guanosine + H2O -> Guanine + D-Ribose in the cytosol. Gnnuc (EC 3.2.2.8), encoded by WP_006904608.1.
- ATP + IDP -> ADP + ITP in the cytosol. Nucleoside diphosphate kinase  ATPIDP (EC 2.7.4.6), encoded by WP_006904851.1.

Terpenoid backbone biosynthesis
- Hydroxymethylglutaryl CoA -> Acetoacetate + Acetyl-CoA in the cytosol. Hydroxymethylglutaryl-CoA lyase (EC 4.1.3.4), encoded by WP_006904904.1.

Putative Transporters
- 3-(3-hydroxy-phenyl)propionate [extracellular space] + H+ [extracellular space] <-> 3-(3-hydroxy-phenyl)propionate [cytosol] + H+ [cytosol]. 3-(3-hydroxyphenyl)propionate transport via proton symport, reversible, encoded by WP_006903417.1.

Citrate cycle (TCA cycle)
- Isocitrate + NAD+ <-> 2-Oxoglutarate + CO2 + NADH in the cytosol. Isocitrate dehydrogenase (NAD) (EC 1.1.1.41), encoded by WP_006903444.1.

Fatty acid elongation
- Acetyl-CoA + 20 H+ + 7 Malonyl-CoA + 14 NADPH -> 7 CO2 + 8 CoA + 6 H2O + Hexadecanoate (n-C16:0) + 14 NADP+ in the cytosol. B-ketoacyl synthetase (palmitate, n-C16:0) (EC 2.3.1.85), encoded by WP_006905000.1 and WP_006905004.1.

Polyprenyl Metabolism
- 2-C-methyl-D-erythritol 2,4-cyclodiphosphate + H+ -> 1-hydroxy-2-methyl-2-(E)-butenyl 4-diphosphate + H2O in the cytosol. 2C-methyl-D-erythritol 2,4 cyclodiphosphate dehydratase, no gene assigned.

Inositol phosphate metabolism
- D-Glucose 6-phosphate -> 1D-myo-Inositol 1-phosphate in the cytosol. Myo Inositol 1 phosphate synthase (EC 5.5.1.4), encoded by WP_006902670.1.

1 2 Propanediol Catabolism
- CoA + NAD+ + Propanal <-> H+ + NADH + Propanoyl-CoA in the cytosol. Methylmalonate-semialdehyde dehydrogenase (propanol) (EC 1.2.1.87), encoded by WP_006903326.1.

Inositol Metabolism
- CoA + Malonate semialdehyde + NAD+ -> Acetyl-CoA + CO2 + NADH in the cytosol. Methylmalonate-semialdehyde dehydrogenase (malonic semialdehyde) (EC 1.2.1.27), encoded by WP_006903326.1.

Nicotinate and nicotinamide metabolism
- H+ + Nicotinate + 5-Phospho-alpha-D-ribose 1-diphosphate -> Nicotinate D-ribonucleotide + Diphosphate in the cytosol. NAPRTase (EC 2.4.2.11), encoded by WP_006904827.1.

Other
- H+ + Ammonia <-> Ammonium in the cytosol. Ammomnium proton dissociation, spontaneous (no gene).

NAD Metabolism
- H2O + NMN -> Phosphate + N Ribosylnicotinamide C11H15N2O5 in the cytosol. Nicotinamide ribonucleotide phosphohydrolase (EC 3.1.3.5), encoded by WP_006904858.1.

Biomass and maintenance functions
- ATP + H2O -> ADP + H+ + Phosphate in the cytosol. Nucleoside-triphosphatase (ATP) (EC 3.6.4.9), encoded by WP_006902661.1 or WP_006902953.1 or WP_006903252.1.
- ATP + H2O -> ADP + H+ + Phosphate in the cytosol. ATP maintenance requirement (EC 3.6.1.15, 3.6.1.3, 3.6.1.5), spontaneous (no gene).

Nitrite metabolism
- Nitrate + Reduced thioredoxin -> H2O + Nitrite + Oxidized thioredoxin in the cytosol. NTRARz, encoded by WP_006902705.1.

Photorespiration/Glyoxylate Degredation
- H+ + Oxalate -> CO2 + Formate in the cytosol. Oxalate decarboxylase (EC 4.1.1.2), no gene assigned.

Gluconeogenesis
- H+ + Pyruvate + Lipoamide -> CO2 + S-Acetyldihydrolipoamide in the cytosol. Pyruvate dehydrogenase (lipoamide) (EC 1.2.4.1), no gene assigned.
- CoA + S-Acetyldihydrolipoamide <-> Acetyl-CoA + Dihydrolipoamide in the cytosol. Pyruvate dehydrogenase (dihydrolipoamide) reversible (EC 2.3.1.12), encoded by WP_006903461.1.

Pentose and glucuronate interconversions
- H+ [extracellular space] + Ribitol [extracellular space] -> H+ [cytosol] + Ribitol [cytosol]. Ribitol transport in via proton symporter, no gene assigned.
- NAD+ + Ribitol <-> H+ + NADH + D-Ribulose in the cytosol. Ribitol dehydrogenase (EC 1.1.1.56), encoded by WP_006904520.1.

Secondary transporters
- H+ [extracellular space] + D-Sorbitol [extracellular space] -> H+ [cytosol] + D-Sorbitol [cytosol]. D sorbitol transport in via proton symport, no gene assigned.

Alanine, aspartate and glutamate metabolism
- Pyruvate + L-Serine <-> L-Alanine + Hydroxypyruvate in the cytosol. Serine-pyruvate aminotransferase (EC 2.6.1.51), encoded by WP_006904325.1.

Oxidoreduction of electron transfer metabolites
- H+ + NADPH + Succinyl-CoA <-> CoA + NADP+ + Succinic semialdehyde in the cytosol. Succinyl-coA reductase (NADPH) (EC 1.2.1.76), encoded by WP_006903324.1.

Cofactor and Prosthetic Group Metabolism
- Hydrogen peroxide + Reduced thioredoxin -> 2 H2O + Oxidized thioredoxin in the cytosol. Hydrogen peroxide reductase (thioredoxin) (EC 1.11.1.16), encoded by (WP_006903501.1 and WP_006903541.1) or (WP_006904510.1 and WP_006904711.1).

ATP-driven transport
- ATP [cytosol] + H2O [cytosol] + L-Threonine [extracellular space] -> ADP [cytosol] + H+ [cytosol] + Phosphate [cytosol] + L-Threonine [cytosol]. L-threonine transport via ABC system, encoded by (WP_006902767.1 and WP_006904259.1 and WP_006904260.1 and WP_006904261.1 and WP_006904262.1) or (WP_006903328.1 and WP_006903330.1 and WP_006903331.1 and WP_006903332.1 and WP_006904176.1).

Nucleotide interconversion
- DUMP + Reduced FMN + 5,10-Methylenetetrahydrofolate -> DTMP + FMN + 5,6,7,8-Tetrahydrofolate in the cytosol. TMDSf (EC 2.1.1.45), no gene assigned.

Aminosugar metabolism
- H2O + UDP-N-acetyl-D-glucosamine -> N-Acetyl-D-mannosamine + H+ + UDP in the cytosol. UDP-N-acetyl-D-glucosamine 2-epimerase (Hydrolysis) (EC 5.1.3.7), encoded by WP_006904690.1.

Nucleotides and nucleic acids
- 2 H2O + O2 + Urate -> Allantoin + CO2 + Hydrogen peroxide in the cytosol. Uricase (EC 1.7.3.3), no gene assigned.